Organism: Streptomyces murinus. Proteins placed by automatic annotation (unreviewed entries).

Sub-pathway: sn-glycerol 3-phosphate from glycerol
Step 1 of 1: glycerol kinase (EC 2.7.1.30). Genes: glpK (HDA42_001851, A0A7W3NLI9)
  glycerol + ATP = sn-glycerol 3-phosphate + ADP + H(+) [RHEA:21644]

Pathway: glycerol degradation via glycerol kinase pathway (polyol metabolism) in Streptomyces murinus.
